Pathway: Riboflavin metabolism - Mongoliitalea daihaiensis
KEGG pathway mda00740
Organism: Mongoliitalea daihaiensis (Prokaryotes > Bacteria > Bacteroidota > Mongoliitalea)
Projected from a reference pathway through KEGG orthologs, so not all of it need apply to this organism.
Class: Metabolism > Metabolism of cofactors and vitamins

Riboflavin biosynthesis, plants and bacteria, GTP => riboflavin/FMN/FAD (module M00125, partly present):
1. GTP => 2,5-Diamino-6-(5-phospho-D-ribosylamino)pyrimidin-4(3H)-one. GTP + 4 H2O <=> Formate + 2,5-Diamino-6-(5-phospho-D-ribosylamino)pyrimidin-4(3H)-one + 2 Orthophosphate (R00425, EC 3.5.4.25). Catalysed by 3,4-dihydroxy 2-butanone 4-phosphate synthase / GTP cyclohydrolase II: IPZ59_17360.
2. 2,5-Diamino-6-(5-phospho-D-ribosylamino)pyrimidin-4(3H)-one => 5-Amino-6-(5'-phosphoribosylamino)uracil. 2,5-Diamino-6-(5-phospho-D-ribosylamino)pyrimidin-4(3H)-one + H2O <=> 5-Amino-6-(5'-phosphoribosylamino)uracil + Ammonia (R03459, EC 3.5.4.26). Catalysed by diaminohydroxyphosphoribosylaminopyrimidine deaminase / 5-amino-6-(5-phosphoribosylamino)uracil reductase: ribD (IPZ59_07115).
3. 5-Amino-6-(5'-phosphoribosylamino)uracil => 5-Amino-6-(5'-phospho-D-ribitylamino)uracil. 5-Amino-6-(5'-phospho-D-ribitylamino)uracil + NADP+ <=> 5-Amino-6-(5'-phosphoribosylamino)uracil + NADPH + H+ (R03458, EC 1.1.1.193). Catalysed by diaminohydroxyphosphoribosylaminopyrimidine deaminase / 5-amino-6-(5-phosphoribosylamino)uracil reductase: ribD.
4. 5-Amino-6-(5'-phospho-D-ribitylamino)uracil => 5-Amino-6-(1-D-ribitylamino)uracil. Reaction R07280. No gene is listed for this step.
5. New starting compound: D-Ribulose 5-phosphate => L-3,4-Dihydroxybutan-2-one 4-phosphate. D-Ribulose 5-phosphate <=> L-3,4-Dihydroxybutan-2-one 4-phosphate + Formate (R07281, EC 4.1.99.12). Catalysed by 3,4-dihydroxy 2-butanone 4-phosphate synthase / GTP cyclohydrolase II: IPZ59_17360.
6. 5-Amino-6-(1-D-ribitylamino)uracil + L-3,4-Dihydroxybutan-2-one 4-phosphate => 6,7-Dimethyl-8-(D-ribityl)lumazine. 5-Amino-6-(1-D-ribitylamino)uracil + L-3,4-Dihydroxybutan-2-one 4-phosphate <=> 6,7-Dimethyl-8-(D-ribityl)lumazine + 2 H2O + Orthophosphate (R04457, EC 2.5.1.78). Catalysed by 6,7-dimethyl-8-ribityllumazine synthase: IPZ59_07890.
7. 6,7-Dimethyl-8-(D-ribityl)lumazine => Riboflavin. 2 6,7-Dimethyl-8-(D-ribityl)lumazine <=> Riboflavin + 5-Amino-6-(1-D-ribitylamino)uracil (R00066, EC 2.5.1.9). Catalysed by riboflavin synthase: IPZ59_16070.
8. Riboflavin => FMN. ATP + Riboflavin <=> ADP + FMN (R00549, EC 2.7.1.26). Catalysed by riboflavin kinase / FMN adenylyltransferase: IPZ59_11645.
9. FMN => FAD. ATP + FMN <=> Diphosphate + FAD (R00161, EC 2.7.7.2). Catalysed by riboflavin kinase / FMN adenylyltransferase: IPZ59_11645.

Further reactions:
  Riboflavin => FMN. CTP + Riboflavin <=> CDP + FMN (R08574, EC 2.7.1.161). Catalysed by riboflavin kinase, archaea type: IPZ59_15350.
  Prenol => Dimethylallyl phosphate. Prenol + ATP <=> Dimethylallyl phosphate + ADP (R12897, EC 2.7.1.-). Catalysed by hydroxyethylthiazole kinase: thiM (IPZ59_06120).

Compounds on the reference map, across all species:
FAD; GTP; FMN; D-Ribulose 5-phosphate; Dimethylallyl diphosphate; Riboflavin; Ribitol; Reduced riboflavin; 5-Amino-6-(5'-phosphoribosylamino)uracil; 2,5-Diamino-6-(5-phospho-D-ribosylamino)pyrimidin-4(3H)-one; FADH2; Prenol; Lumichrome; Reduced FMN; Dimethylbenzimidazole; 6,7-Dimethyl-8-(D-ribityl)lumazine; 5-Amino-6-(5'-phospho-D-ribitylamino)uracil; 5-Amino-6-(1-D-ribitylamino)uracil; 7-Hydroxy-6-methyl-8-ribityllumazine; L-3,4-Dihydroxybutan-2-one 4-phosphate; 2-Amino-5-formylamino-6-(5-phospho-D-ribosylamino)pyrimidin-4(3H)-one; 2,5-Diamino-6-(5-phospho-D-ribitylamino)pyrimidin-4(3H)-one; Dimethylallyl phosphate; Prenylated FMNH2

Related pathways:
  Pentose phosphate pathway; Pentose and glucuronate interconversions; Purine metabolism; Porphyrin metabolism; Terpenoid backbone biosynthesis
